Cell wall organisation > cutin and suberin > export > cuticular lipid transfer accessory factor (LTPG)
Trochodendron aralioides, MapMan bin assignment (PLAZA 5.0)

Identifier: 21.9.4.4
Parent bin: Cell wall organisation > cutin and suberin > export

Genes assigned to this bin (1):
- TAR622G0367
